S-adenosyl-L-methionine biosynthesis in Methylocystis hirsuta

Class: Amino-acid biosynthesis. Proteins placed by automatic annotation (unreviewed entries).

Other members. Genes: D1O30_14885 (A0A3M9XU48)
